# Steroid biosynthesis - Vitis vinifera (wine grape)
KEGG pathway vvi00100
Organism: Vitis vinifera (wine grape) (Eukaryotes > Plants > Eudicots > Grape family)
Genes are placed on KEGG's reference pathway by orthology. The organism may not use every step.
Class: Metabolism > Lipid metabolism

[Phytosterol biosynthesis, squalene 2,3-epoxide => campesterol/sitosterol (module M00917, complete in this genome)]
Step 1: (S)-2,3-Epoxysqualene <=> Cycloartenol (R03200, EC 5.4.99.8). Catalysed by cycloartenol synthase: 100242755, 100243389, 100244476, 100247898, 100253021, 100255370, 100258153.
Step 2: Cycloartenol => 24-Methylidenecycloartanol. Cycloartenol + S-Adenosyl-L-methionine <=> 24-Methylidenecycloartanol + S-Adenosyl-L-homocysteine (R07481, EC 2.1.1.41). Catalysed by sterol 24-C-methyltransferase: 100252116, 100263590.
Step 3: 24-Methylidenecycloartanol => 3beta-Hydroxy-4beta,14alpha-dimethyl-9beta,19-cyclo-5alpha-ergost-24(24(1))-en-4alpha-carboxylate. 24-Methylidenecycloartanol + 6 Ferrocytochrome b5 + 3 Oxygen + 6 H+ <=> 3beta-Hydroxy-4beta,14alpha-dimethyl-9beta,19-cyclo-5alpha-ergost-24(24(1))-en-4alpha-carboxylate + 6 Ferricytochrome b5 + 4 H2O (R12377, EC 1.14.18.10). Catalysed by plant 4,4-dimethylsterol C-4alpha-methyl-monooxygenase: 100255536.
Step 4: 3beta-Hydroxy-4beta,14alpha-dimethyl-9beta,19-cyclo-5alpha-ergost-24(24(1))-en-4alpha-carboxylate => Cycloeucalenone. 3beta-Hydroxy-4beta,14alpha-dimethyl-9beta,19-cyclo-5alpha-ergost-24(24(1))-en-4alpha-carboxylate + NAD+ <=> Cycloeucalenone + NADH + CO2 + H+ (R12371, EC 1.1.1.418). Catalysed by plant 3beta-hydroxysteroid-4alpha-carboxylate 3-dehydrogenase: 100245662, 100257631.
Step 5: Cycloeucalenone => Cycloeucalenol. Reaction R12399. No gene is listed for this step.
Step 6: Cycloeucalenol <=> Obtusifoliol (R03775, EC 5.5.1.9). Catalysed by cycloeucalenol cycloisomerase: 100262783.
Step 7: Obtusifoliol => 4alpha-Methyl-5alpha-ergosta-8,14,24(28)-trien-3beta-ol. Obtusifoliol + 3 [Reduced NADPH---hemoprotein reductase] + 3 Oxygen <=> 4alpha-Methyl-5alpha-ergosta-8,14,24(28)-trien-3beta-ol + Formate + 3 [Oxidized NADPH---hemoprotein reductase] + 4 H2O (R05731, EC 1.14.14.154). Catalysed by sterol 14alpha-demethylase: 100242104, 100252340.
Step 8: 4alpha-Methyl-5alpha-ergosta-8,14,24(28)-trien-3beta-ol => 4alpha-Methylfecosterol. 4alpha-Methyl-5alpha-ergosta-8,14,24(28)-trien-3beta-ol + NADPH + H+ <=> 4alpha-Methylfecosterol + NADP+ (R07483, EC 1.3.1.70). Catalysed by Delta14-sterol reductase: 100247778.
Step 9: 4alpha-Methylfecosterol <=> 24-Methylenelophenol (R07484, EC 5.3.3.5). Catalysed by cholestenol Delta-isomerase: 100263963.
Step 10: 24-Methylenelophenol => 24-Ethylidenelophenol. S-Adenosyl-L-methionine + 24-Methylenelophenol <=> S-Adenosyl-L-homocysteine + 24-Ethylidenelophenol (R05776, EC 2.1.1.143). Catalysed by 24-methylenesterol C-methyltransferase: 100254003, 100262458.
Step 11: 24-Ethylidenelophenol => 4alpha-Carboxy-stigmasta-7,24(24(1))-dien-3beta-ol. 24-Ethylidenelophenol + 6 Ferrocytochrome b5 + 3 Oxygen + 6 H+ <=> 4alpha-Carboxy-stigmasta-7,24(24(1))-dien-3beta-ol + 6 Ferricytochrome b5 + 4 H2O (R12379, EC 1.14.18.11). Catalysed by plant 4alpha-monomethylsterol monooxygenase: 100242817, 100260328.
Step 12: 4alpha-Carboxy-stigmasta-7,24(24(1))-dien-3beta-ol => Avenastenone. 4alpha-Carboxy-stigmasta-7,24(24(1))-dien-3beta-ol + NAD+ <=> Avenastenone + NADH + CO2 + H+ (R12376, EC 1.1.1.418). Catalysed by plant 3beta-hydroxysteroid-4alpha-carboxylate 3-dehydrogenase: 100245662, 100257631.
Step 13: Avenastenone => Delta7-Avenasterol. Reaction R12401. No gene is listed for this step.
Step 14: Delta7-Avenasterol => 5-Dehydroavenasterol. Delta7-Avenasterol + 2 Ferrocytochrome b5 + Oxygen + 2 H+ <=> 5-Dehydroavenasterol + 2 Ferricytochrome b5 + 2 H2O (R07486, EC 1.14.19.20). Catalysed by Delta7-sterol 5-desaturase: 100257622, 100262743, 100265283.
Step 15: 5-Dehydroavenasterol <=> Isofucosterol (R07487, EC 1.3.1.21). Catalysed by 7-dehydrocholesterol reductase: 100256426.
Step 16: Isofucosterol => beta-Sitosterol. Isofucosterol + NADPH + H+ <=> beta-Sitosterol + NADP+ (R07488, EC 1.3.1.-). Catalysed by Delta24-sterol reductase: 100258158.
Step 17: From the product of step 9: 24-Methylenelophenol => 3beta-Hydroxyergosta-7,24(24(1))-dien-4alpha-carboxylate. 24-Methylenelophenol + 6 Ferrocytochrome b5 + 3 Oxygen + 6 H+ <=> 3beta-Hydroxyergosta-7,24(24(1))-dien-4alpha-carboxylate + 6 Ferricytochrome b5 + 4 H2O (R12378, EC 1.14.18.11). Catalysed by plant 4alpha-monomethylsterol monooxygenase: 100242817, 100260328.
Step 18: 3beta-Hydroxyergosta-7,24(24(1))-dien-4alpha-carboxylate => Episterone. 3beta-Hydroxyergosta-7,24(24(1))-dien-4alpha-carboxylate + NAD+ <=> Episterone + NADH + CO2 + H+ (R12375, EC 1.1.1.418). Catalysed by plant 3beta-hydroxysteroid-4alpha-carboxylate 3-dehydrogenase: 100245662, 100257631.
Step 19: Episterone => Episterol. Reaction R12400. No gene is listed for this step.
Step 20: Episterol => 5-Dehydroepisterol. Episterol + 2 Ferrocytochrome b5 + Oxygen + 2 H+ <=> 5-Dehydroepisterol + 2 Ferricytochrome b5 + 2 H2O (R07491, EC 1.14.19.20). Catalysed by Delta7-sterol 5-desaturase: 100257622, 100262743, 100265283.
Step 21: 5-Dehydroepisterol <=> 24-Methylenecholesterol (R07492, EC 1.3.1.21). Catalysed by 7-dehydrocholesterol reductase: 100256426.
Step 22: 24-Methylenecholesterol => Campesterol. 24-Methylenecholesterol + NADPH + H+ <=> Campesterol + NADP+ (R07493, EC 1.3.1.-). Catalysed by Delta24-sterol reductase: 100258158.

[Cholesterol biosynthesis, FPP => cholesterol (module M00101, partly present)]
Step 1: trans,trans-Farnesyl diphosphate => Presqualene diphosphate. 2 trans,trans-Farnesyl diphosphate <=> Diphosphate + Presqualene diphosphate (R00702, EC 2.5.1.21). Catalysed by farnesyl-diphosphate farnesyltransferase: 100265798.
Step 2: Presqualene diphosphate => Squalene. Presqualene diphosphate + NADPH + H+ <=> Diphosphate + Squalene + NADP+ (R02872, EC 2.5.1.21). Catalysed by farnesyl-diphosphate farnesyltransferase: 100265798.
Step 3: Squalene => (S)-2,3-Epoxysqualene. Squalene + Oxygen + [Reduced NADPH---hemoprotein reductase] <=> (S)-2,3-Epoxysqualene + [Oxidized NADPH---hemoprotein reductase] + H2O (R02874, EC 1.14.14.17). Catalysed by squalene monooxygenase: 100254037, 100260031, 100265235, 100854014.
Step 4: (S)-2,3-Epoxysqualene => Lanosterol. Reaction R03199. No gene is listed for this step.
Step 5: Lanosterol => 4,4-Dimethyl-5alpha-cholesta-8,14,24-trien-3beta-ol. Lanosterol + 3 [Reduced NADPH---hemoprotein reductase] + 3 Oxygen <=> 4,4-Dimethyl-5alpha-cholesta-8,14,24-trien-3beta-ol + Formate + 3 [Oxidized NADPH---hemoprotein reductase] + 4 H2O (R05640, EC 1.14.14.154). Catalysed by sterol 14alpha-demethylase: 100242104, 100252340.
Step 6: 4,4-Dimethyl-5alpha-cholesta-8,14,24-trien-3beta-ol => 14-Demethyllanosterol. 14-Demethyllanosterol + NADP+ <=> 4,4-Dimethyl-5alpha-cholesta-8,14,24-trien-3beta-ol + NADPH + H+ (R05639, EC 1.3.1.70). Catalysed by Delta14-sterol reductase: 100247778.
Step 7: 14-Demethyllanosterol => 4alpha-Methylzymosterol-4-carboxylate. Reaction R07509. No gene is listed for this step.
Step 8: 4alpha-Methylzymosterol-4-carboxylate => 3-Keto-4-methylzymosterol. Reaction R07494. No gene is listed for this step.
Step 9: 3-Keto-4-methylzymosterol => 4alpha-Methylzymosterol. Reaction R07495. No gene is listed for this step.
Step 10: 4alpha-Methylzymosterol => 4alpha-Carboxy-5alpha-cholesta-8,24-dien-3beta-ol. Reaction R12403. No gene is listed for this step.
Step 11: 4alpha-Carboxy-5alpha-cholesta-8,24-dien-3beta-ol => Zymosterone. Reaction R12404. No gene is listed for this step.
Step 12: Zymosterone => Zymosterol. Reaction R12405. No gene is listed for this step.
Step 13: Zymosterol <=> 5alpha-Cholest-8-en-3beta-ol. Zymosterol + NADPH + H+ <=> 5alpha-Cholest-8-en-3beta-ol + NADP+ (R07498, EC 1.3.1.72). Catalysed by Delta24-sterol reductase: 100258158.
Step 14: 5alpha-Cholest-8-en-3beta-ol => Lathosterol. Lathosterol <=> 5alpha-Cholest-8-en-3beta-ol (R03353, EC 5.3.3.5). Catalysed by cholestenol Delta-isomerase: 100263963.
Step 15: Lathosterol => 7-Dehydrocholesterol. Lathosterol + 2 Ferrocytochrome b5 + Oxygen + 2 H+ <=> 7-Dehydrocholesterol + 2 Ferricytochrome b5 + 2 H2O (R07215, EC 1.14.19.20). Catalysed by Delta7-sterol 5-desaturase: 100257622, 100262743, 100265283.
Step 16: 7-Dehydrocholesterol => Cholesterol. Cholesterol + NAD+ <=> 7-Dehydrocholesterol + NADH + H+ (R01451, EC 1.3.1.21). Catalysed by 7-dehydrocholesterol reductase: 100256426. Alternatively: Cholesterol + NADP+ <=> 7-Dehydrocholesterol + NADPH + H+ (R01456, EC 1.3.1.21). Catalysed by 7-dehydrocholesterol reductase: 100256426.

[Further reactions]
  Zymosterol => Fecosterol. S-Adenosyl-L-methionine + Zymosterol <=> S-Adenosyl-L-homocysteine + Fecosterol (R04427, EC 2.1.1.41). Catalysed by sterol 24-C-methyltransferase: 100252116, 100263590.
  beta-Sitosterol => Stigmasterol. beta-Sitosterol + NADPH + H+ + Oxygen <=> Stigmasterol + NADP+ + 2 H2O (R07489, EC 1.14.19.41). Catalysed by sterol 22-desaturase: 100255505.
  Episterol => 5,7,24(28)-Ergostatrienol. Episterol + 2 Ferrocytochrome b5 + Oxygen + 2 H+ <=> 5,7,24(28)-Ergostatrienol + 2 Ferricytochrome b5 + 2 H2O (R07505). Catalysed by Delta7-sterol 5-desaturase: 100257622, 100262743, 100265283.
  24-Methylenecholesterol => 24-epi-Campesterol. 24-Methylenecholesterol + NADPH + H+ <=> 24-epi-Campesterol + NADP+ (R11096, EC 1.3.1.-). Catalysed by Delta24-sterol reductase: 100258158.
  24-epi-Campesterol => Brassicasterol. 24-epi-Campesterol + NADPH + H+ + Oxygen <=> Brassicasterol + NADP+ + 2 H2O (R11097, EC 1.14.19.41). Catalysed by sterol 22-desaturase: 100255505.
  Lanosterol <=> 24,25-Dihydrolanosterol. Lanosterol + NADPH + H+ <=> 24,25-Dihydrolanosterol + NADP+ (R03689, EC 1.3.1.72). Catalysed by Delta24-sterol reductase: 100258158.
  Lanosterol => 4,4-Dimethyl-5alpha-cholesta-8,14,24-trien-3beta-ol. Lanosterol + 6 Reduced ferredoxin + 6 H+ + 3 Oxygen <=> 4,4-Dimethyl-5alpha-cholesta-8,14,24-trien-3beta-ol + Formate + 6 Oxidized ferredoxin + 4 H2O (R12323, EC 1.14.15.36). Catalysed by sterol 14alpha-demethylase: 100242104, 100252340.
  14-Demethyllanosterol <=> 4,4-Dimethyl-5alpha-cholesta-8-en-3beta-ol. 14-Demethyllanosterol + NADPH + H+ <=> 4,4-Dimethyl-5alpha-cholesta-8-en-3beta-ol + NADP+ (R07499, EC 1.3.1.72). Catalysed by Delta24-sterol reductase: 100258158.
  Zymosterol <=> 5alpha-Cholesta-7,24-dien-3beta-ol (R04804, EC 5.3.3.5). Catalysed by cholestenol Delta-isomerase: 100263963.
  7-Dehydrodesmosterol <=> 7-Dehydrocholesterol. 7-Dehydrodesmosterol + NADPH + H+ <=> 7-Dehydrocholesterol + NADP+ (R07507, EC 1.3.1.72). Catalysed by Delta24-sterol reductase: 100258158.
  Lathosterol <=> 5alpha-Cholesta-7,24-dien-3beta-ol. Lathosterol + NADP+ <=> 5alpha-Cholesta-7,24-dien-3beta-ol + NADPH + H+ (R05703, EC 1.3.1.72). Catalysed by Delta24-sterol reductase: 100258158.
  Cholesterol <=> Desmosterol. Cholesterol + NADP+ <=> Desmosterol + H+ + NADPH (R01457, EC 1.3.1.72). Catalysed by Delta24-sterol reductase: 100258158.
  Cholesterol ester => Cholesterol. Cholesterol ester + H2O <=> Cholesterol + Fatty acid (R01462, EC 3.1.1.13). Catalysed by lysosomal acid lipase/cholesteryl ester hydrolase: 100249266, 100251635, 100254271; TAG lipase / steryl ester hydrolase / phospholipase A2 / LPA acyltransferase: 100258980.

[Compounds on the reference map, across all species]
Cholesterol; trans,trans-Farnesyl diphosphate; Squalene; (S)-2,3-Epoxysqualene; 7-Dehydrocholesterol; Lathosterol; Calcidiol; Calcitriol; Ergosterol; Lanosterol; beta-Sitosterol; Campesterol; Desmosterol; Cycloartenol; Obtusifoliol; Cycloeucalenol; Cholesterol ester; Presqualene diphosphate; 5alpha-Cholest-8-en-3beta-ol; Fecosterol; 4alpha-Methylzymosterol; 7-Dehydrodesmosterol; 14-Demethyllanosterol; 24,25-Dihydrolanosterol; Zymosterol; 5alpha-Cholesta-7,24-dien-3beta-ol; Ergosta-5,7,22,24(28)-tetraen-3beta-ol; Vitamin D2; Stigmasterol; Vitamin D3; Secalciferol; Brassicasterol; Isofucosterol; 24-Methylidenecycloartanol; 4,4-Dimethyl-5alpha-cholesta-8,14,24-trien-3beta-ol; 4alpha-Methyl-5alpha-ergosta-8,14,24(28)-trien-3beta-ol; 24-Methylenelophenol; 24-Ethylidenelophenol; 4alpha-Methylfecosterol; Episterol; 5-Dehydroepisterol; 24-Methylenecholesterol; Delta7-Avenasterol; 5-Dehydroavenasterol; 4alpha-Methylzymosterol-4-carboxylate; 3-Keto-4-methylzymosterol; 4,4-Dimethyl-5alpha-cholesta-8-en-3beta-ol; Calcitetrol; 24-epi-Campesterol; 4alpha-Carboxy-5alpha-cholesta-8,24-dien-3beta-ol; 3beta-Hydroxy-4beta,14alpha-dimethyl-9beta,19-cyclo-5alpha-ergost-24(24(1))-en-4alpha-carboxylate; 3beta-Hydroxyergosta-7,24(24(1))-dien-4alpha-carboxylate; 4alpha-Carboxy-stigmasta-7,24(24(1))-dien-3beta-ol; Cycloeucalenone; Episterone; Avenastenone; Zymosterone

[Modules complete in this genome]
  Phytosterol biosynthesis, squalene 2,3-epoxide => campesterol/sitosterol (M00917)

[Related pathways]
  Terpenoid backbone biosynthesis; Brassinosteroid biosynthesis
